One subsystem of EMBL GEMs Acidiferrobacter thiooxydans ZJ, a genome-scale metabolic model of Acidiferrobacter thiooxydans ZJ: 4 reactions and 6 genes.
The model file names no subsystems; reactions are grouped by the subsystem or pathway that their identifiers have in BiGG, VMH, KEGG or MetaCyc, so a group may be only a fragment of its pathway.

1. Glutamine synthetase, EC 6.3.1.2
   ATP + L-Glutamate + Ammonium -> ADP + L-Glutamine + H+ + Phosphate  (cytosol)
   Genes: WP_065970208.1 or WP_065971282.1

2. Glutaminase, EC 6.3.5.5
   L-Glutamine + H2O -> L-Glutamate + Ammonium  (cytosol)
   Genes: WP_065971731.1

3. Glutamate Decarboxylase, EC 4.1.1.15
   L-Glutamate + H+ -> 4-Aminobutanoate + CO2  (cytosol)
   Genes: WP_065971322.1

4. Glutamate synthase (NADPH), EC 1.4.1.13
   2-Oxoglutarate + L-Glutamine + H+ + NADPH -> 2 L-Glutamate + NADP+  (cytosol)
   Genes: WP_065971352.1 and WP_065971353.1

Genes: WP_065970208.1, WP_065971282.1, WP_065971322.1, WP_065971731.1, WP_065971352.1, WP_065971353.1

Subsystem: Glutamate metabolism